Organism: Carpinus fangiana
Source: MapMan bin assignment (PLAZA 5.0)

Genes assigned to this bin (2):
- Cfa006058
- Cfa010181

MapMan bin: Protein modification > phosphorylation > protein serine/threonine phosphatase superfamily > PPP Fe-Zn-dependent phosphatase families > PPKL-class phosphatase (BSU/BSL)
Identifier: 18.4.25.1.7
Parent bin: Protein modification > phosphorylation > protein serine/threonine phosphatase superfamily > PPP Fe-Zn-dependent phosphatase families
